Organism: Saccharum spontaneum
Source: MapMan bin assignment (PLAZA 5.0)

Genes assigned to this bin (5):
Sspon.03G0029270-2C Sspon.03G0029270-1B Sspon.08G0014420-3D Sspon.08G0014420-2B Sspon.08G0014420-1A

MapMan bin: Vesicle trafficking > ER export trafficking > vesicle tethering > TRAPP-I tethering complex > component TRAPPC5/TRS31
Identifier: 22.1.3.1.5
Parent bin: Vesicle trafficking > ER export trafficking > vesicle tethering > TRAPP-I tethering complex
